Predicted complex BLZF1-MMP15-TMED7
Organism: Homo sapiens
Complex Portal accession: CPX-10949

Components:
MMP15 (Matrix metalloproteinase-15, UniProt P51511)
BLZF1 (Golgin-45, UniProt Q9H2G9)
TMED7 (Transmembrane emp24 domain-containing protein 7, UniProt Q9Y3B3)

hu.MAP: huMAP3_00577.1
Evidence: machine learning method evidence used in automatic assertion (ECO:0008004)